Pathway: ECM-receptor interaction - Austrofundulus limnaeus (annual killifish)
KEGG pathway alim04512
Organism: Austrofundulus limnaeus (annual killifish) (Eukaryotes > Animals > Fishes > other Teleostei)
Derived from the reference map by orthology, which does not show that the pathway is active here.
Class: Environmental Information Processing > Signaling molecules and interaction

The extracellular matrix (ECM) consists of a complex mixture of structural and functional macromolecules and serves an important role in tissue and organ morphogenesis and in the maintenance of cell and tissue structure and function. Specific interactions between cells and the ECM are mediated by transmembrane molecules, mainly integrins and perhaps also proteoglycans, CD36, or other cell-surface-associated components. These interactions lead to a direct or indirect control of cellular activities such as adhesion, migration, differentiation, proliferation, and apoptosis. In addition, integrins function as mechanoreceptors and provide a force-transmitting physical link between the ECM and the cytoskeleton. Integrins are a family of glycosylated, heterodimeric transmembrane adhesion receptors that consist of noncovalently bound alpha- and beta-subunits.

## Interactions and regulation (reference wiring, genes placed by orthology)
* col1a2 group (col1a2, col1a1b, col2a1b, col2a1a, col4a2, col4a1, col4a5, col4a6, col4a3, col4a4, col6a1, col6a2, col6a3, col6a4a, col9a1b, col9a3, col9a2, 106536191 [COL1A], 106532633 [COL4A], 106532640 [COL4A], 106534261 [COL4A], 106523333 [COL6A], 106533871 [COL9A]) activates the complex of itgb1/106522907 [ITGB1] + itga1.
* lamc1 group (lamc1, lamb1a, lama2, lama5, lama3, lama4, lamb2l, lamb3, lamb4, lamc2, lamc3, 106535973 [LAMB1], 106535758 [LAMA1_2], 106537362 [LAMA1_2], 106534083 [LAMA3_5]) activates the complex of itgb1/106522907 [ITGB1] + itga1.
* col1a2 group activates the complex of itga2.2 + itgb1/106522907 [ITGB1].
* lamc1 group activates the complex of itga2.2 + itgb1/106522907 [ITGB1].
* fn1a activates the complex of itga8 + itgb1/106522907 [ITGB1].
* vtna/vtnb activates the complex of itga8 + itgb1/106522907 [ITGB1].
* tnxba group (tnxba, tncb, tnca, tnr, tnn, 106528705 [TN]) activates the complex of itga8 + itgb1/106522907 [ITGB1].
* The complex of npnta + fras1 activates the complex of itga8 + itgb1/106522907 [ITGB1].
* vtna/vtnb activates the complex of itgav + itgb3a/106521427 [ITGB3].
* fn1a activates the complex of itgav + itgb3a/106521427 [ITGB3].
* vwf activates the complex of itgav + itgb3a/106521427 [ITGB3].
* col1a2 group activates 106510809 [CD44].
* 106510809 [CD44] is linked to Hyaluronic acid via Hyaluronic acid.
* fn1a activates 106510809 [CD44].
* lamc1 group activates 106510809 [CD44].
* col1a2 group activates sdc4.
* fn1a activates sdc4.
* chad activates the complex of itga2.2 + itgb1/106522907 [ITGB1].
* lamc1 group activates itgb1/106522907 [ITGB1].
* reln activates itgb1/106522907 [ITGB1].
* thbs1b group (thbs1b, thbs4b, thbs2a, thbs3a, comp, 106535463 [THBS1], 106516615 [THBS2S], 106534378 [THBS2S]) activates itgb1/106522907 [ITGB1].
* col1a2 group activates itgb1/106522907 [ITGB1].
* tnxba group activates the complex of itga9 + itgb1/106522907 [ITGB1].
* col1a2 group activates the complex of itga9 + itgb1/106522907 [ITGB1].
* lamc1 group activates the complex of itga9 + itgb1/106522907 [ITGB1].
* tnxba group activates the complex of itgav + itgb3a/106521427 [ITGB3].
* thbs1b group activates the complex of itgav + itgb3a/106521427 [ITGB3].
* vtna/vtnb activates itgb3a/106521427 [ITGB3].
* fn1a activates itgb3a/106521427 [ITGB3].
* vwf activates itgb3a/106521427 [ITGB3].
* thbs1b group activates itgb3a/106521427 [ITGB3].
* thbs1b group activates sdc4.
* tnxba group activates sdc4.
* lamc1 group activates sv2c group (sv2c, sv2ba, sv2, sv2a, 106527956 [SV2], 106529951 [SV2], 106534024 [SV2], 106537017 [SV2]).
* fn1a activates itgb1/106522907 [ITGB1].
* fn1a activates itgb1/106522907 [ITGB1].
* col1a2 group activates the complex of itga10 + itgb1/106522907 [ITGB1].
* col1a2 group activates the complex of itga11a/itga11b + itgb1/106522907 [ITGB1].
* fn1a activates the complex of itgav + itgb1/106522907 [ITGB1].
* vtna/vtnb activates itgav.
* fn1a activates the complex of itgb6 + itgav.
* thbs1b group activates cd36.
* vwf activates the complex of gp9 + gp1bb + gp1ba + 106537295 [GP5].
* fn1a activates the complex of 106532239 [ITGA5] + itgb1/106522907 [ITGB1].
* lamc1 group activates the complex of itga6a/106526147 [ITGA6] + itgb1/106522907 [ITGB1].
* vtna/vtnb activates the complex of itgav + itgb1/106522907 [ITGB1].
* tnxba group activates the complex of itgb6 + itgav.
* col1a2 group activates the complex of itgb8 + itgav.
* fn1a activates the complex of itgb8 + itgav.
* lamc1 group activates the complex of itgb8 + itgav.
* lamc1 group activates dag1/106535196 [DAG1].
* agrn activates dag1/106535196 [DAG1].
* hspg2 activates dag1/106535196 [DAG1].
* lamc1 group activates the complex of itga7 + itgb1/106522907 [ITGB1].
* vtna/vtnb activates the complex of itgb8 + itgav.
* lamc1 group activates the complex of itgb4 + itga6a/106526147 [ITGA6].
* hmmr is linked to Hyaluronic acid via Hyaluronic acid.

## Genes
* vwf (106514310): von Willebrand factor [K03900]
* thbs4b (106516257): thrombospondin-4-B-like isoform X1 [K04659]
* 106516615: thrombospondin-2-like [K04659]
* thbs2a (106517835): thrombospondin-2 isoform X1 [K04659]
* thbs3a (106533518): thrombospondin-3 [K04659]
* 106534378: thrombospondin-4-B-like [K04659]
* comp (106535323): cartilage oligomeric matrix protein [K04659]
* lamc1 (106531541): laminin, gamma 1 [K05635]
* lamb1a (106525802): laminin, beta 1 [K05636]
* 106535973: laminin, beta 1 [K05636]
* lama2 (106522650): laminin subunit alpha-2 [K05637]
* 106535758: laminin subunit alpha-1-like [K05637]
* 106537362: laminin subunit alpha-1-like [K05637]
* fn1a (106523165): fibronectin-like [K05717]
* itgb1 (106521066): integrin beta-1 isoform X1 [K05719]
* 106522907: integrin beta 1 [K05719]
* col1a2 (106519536): collagen alpha-2(I) chain isoform X1 [K06236]
* col1a1b (106535181): collagen alpha-1(I) chain-like [K06236]
* 106536191: collagen alpha-1(I) chain-like isoform X1 [K06236]
* col4a2 (106523935): collagen alpha-2(IV) chain isoform X1 [K06237]
* col4a1 (106523936): collagen alpha-1(IV) chain [K06237]
* col4a5 (106524458): collagen alpha-5(IV) chain isoform X1 [K06237]
* col4a6 (106524459): collagen alpha-6(IV) chain-like [K06237]
* 106532633: collagen alpha-2(IV) chain-like [K06237]
* 106532640: collagen alpha-4(IV) chain-like [K06237]
* col4a3 (106534196): collagen alpha-1(I) chain-like [K06237]
* 106534261: collagen alpha-6(IV) chain-like [K06237]
* col4a4 (106536180): collagen alpha-4(IV) chain-like [K06237]
* col6a1 (106517919): collagen alpha-1(VI) chain [K06238]
* col6a2 (106517923): collagen alpha-2(VI) chain [K06238]
* 106523333: collagen alpha-2(VI) chain-like isoform X1 [K06238]
* col6a3 (106524134): collagen alpha-3(VI) chain-like isoform X1 [K06238]
* col6a4a (106533164): collagen alpha-6(VI) chain [K06238]
* lama5 (106528741): laminin, alpha 3/5 [K06240]
* 106534083: laminin, alpha 3/5 [K06240]
* lama3 (106534161): laminin, alpha 3/5 [K06240]
* lama4 (106534329): laminin, alpha 4 [K06241]
* lamb2l (106523003): laminin subunit beta-2-like [K06243]
* lamb3 (106536528): laminin, beta 3 [K06244]
* lamb4 (106525801): laminin, beta 4 [K06245]
* lamc2 (106531545): laminin, gamma 2 [K06246]
* lamc3 (106516317): laminin, gamma 3 [K06247]
* chad (106535992): chondroadherin [K06248]
* reln (106523398): reelin [K06249; EC 3.4.21.-]
* vtna (106515484): vitronectin [K06251]
* vtnb (106523459): vitronectin-like [K06251]
* tnxba (106517730): tenascin-X [K06252]
* tncb (106523905): tenascin-like [K06252]
* 106528705: tenascin-X-like [K06252]
* tnca (106533366): tenascin-like [K06252]
* tnr (106534737): tenascin-R isoform X1 [K06252]
* tnn (106534779): tenascin-N [K06252]
* agrn (106518901): agrin [K06254]
* hspg2 (106529069): basement membrane-specific heparan sulfate proteoglycan core protein [K06255]
* 106510809: CD44 antigen-like [K06256]
* sv2c (106517522): synaptic vesicle glycoprotein 2C [K06258]
* sv2ba (106522526): synaptic vesicle glycoprotein 2B-like [K06258]
* sv2 (106526403): synaptic vesicle glycoprotein 2B-like [K06258]
* 106527956: synaptic vesicle glycoprotein 2B-like [K06258]
* 106529951: synaptic vesicle glycoprotein 2A-like [K06258]
* 106534024: synaptic vesicle glycoprotein 2C-like [K06258]
* sv2a (106534637): synaptic vesicle glycoprotein 2A-like [K06258]
* 106537017: synaptic vesicle glycoprotein 2C-like [K06258]
* cd36 (106526158): CD36 antigen [K06259]
* 106537295: platelet glycoprotein V [K06260]
* gp1ba (106535566): platelet glycoprotein Ib alpha chain [K06261]
* gp1bb (106513632): platelet glycoprotein Ib beta chain [K06262]
* gp9 (106519057): platelet glycoprotein IX [K06263]
* dag1 (106510973): dystroglycan 1 [K06265]
* 106535196: dystroglycan 1 [K06265]
* hmmr (106529799): hyaluronan mediated motility receptor-like [K06267]
* itga1 (106516245): integrin alpha 1 [K06480]
* itga2.2 (106519903): integrin alpha 2 [K06481]
* 106532239: integrin alpha-5-like [K06484]
* itga6a (106512651): integrin alpha 6 [K06485]
* 106526147: integrin alpha 6 [K06485]
* itgav (106525498): integrin alpha V [K06487]
* 106521427: integrin beta-3-like [K06493]
* itgb3a (106527792): integrin beta-3-like [K06493]
* itgb4 (106533341): integrin beta 4 [K06525]
* itga7 (106535988): integrin alpha 7 [K06583]
* itga8 (106529471): integrin alpha-8 [K06584]
* itga9 (106515452): integrin alpha-9 [K06585]
* itga10 (106515074): integrin alpha 10 [K06586]
* itga11a (106512973): integrin alpha 11 [K06587]
* itga11b (106533103): integrin alpha 11 [K06587]
* itgb6 (106513942): integrin beta 6 [K06589]
* itgb8 (106535612): integrin beta-8 isoform X1 [K06591]
* npnta (106517056): nephronectin [K06824]
* col9a1b (106518904): collagen alpha-1(IX) chain-like [K08131]
* col9a3 (106519040): collagen alpha-3(IX) chain isoform X1 [K08131]
* col9a2 (106525473): collagen alpha-2(IX) chain [K08131]
* 106533871: collagen alpha-1(I) chain-like isoform X1 [K08131]
* sdc4 (106530818): syndecan 4 [K16338]
* thbs1b (106522431): thrombospondin-1 [K16857]
* 106535463: thrombospondin-1-like [K16857]
* col2a1b (106514726): collagen alpha-1(II) chain [K19719]
* col2a1a (106524244): collagen alpha-1(II) chain-like isoform X1 [K19719]
* fras1 (106521856): extracelluar matrix protein FRAS1 [K23379]
